Spermidine biosynthesis in Pontibacter fetidus

Class: Amine and polyamine biosynthesis. Proteins placed by automatic annotation (unreviewed entries).

Sub-pathway: spermidine from putrescine
Step 1 of 1: spermidine synthase (EC 2.5.1.16). Genes: speE (GWO68_06195, A0A6B2GZN1)
  S-adenosyl 3-(methylsulfanyl)propylamine + putrescine = S-methyl-5'-thioadenosine + spermidine + H(+) [RHEA:12721]
